Organism: Aquilegia oxysepala
Source: MapMan bin assignment (PLAZA 5.0)

Genes assigned to this bin (3):
- Aqoxy2G00140
- Aqoxy4G02606
- Aqoxy7G02999

MapMan bin: Cytoskeleton organisation > microfilament network > actin polymerisation > villin actin-crosslinking factor
Identifier: 20.2.2.5
Parent bin: Cytoskeleton organisation > microfilament network > actin polymerisation
